MapMan bin: Protein modification > phosphorylation > protein serine/threonine phosphatase superfamily > PPP Fe-Zn-dependent phosphatase families > PP2A-class  phosphatase complexes > regulatory component B2
Species: Glycine max
Database: MapMan bin assignment (MapMan store resource 533)
Identifier: 18.4.25.1.2.4
Parent bin: Protein modification > phosphorylation > protein serine/threonine phosphatase superfamily > PPP Fe-Zn-dependent phosphatase families > PP2A-class  phosphatase complexes

Genes assigned to this bin (9):
glyma.04g122500 LOC100776298 LOC100789934 LOC100792998 LOC100793000 LOC100799748 LOC100804366 LOC100807531 LOC100815724
